L-methionine biosynthesis via de novo pathway in Gemmatirosa kalamazoonensis

Class: Amino-acid biosynthesis. Proteins placed by automatic annotation (unreviewed entries).

Sub-pathway: L-homoserine from L-aspartate
Step 1 of 3: aspartate kinase (EC 2.7.2.4). Genes: J421_3426 (W0RND5)
  L-aspartate + ATP = 4-phospho-L-aspartate + ADP [RHEA:23776]
Step 1 of 3: aspartate kinase (EC 2.7.2.4); homoserine dehydrogenase (EC 1.1.1.3). Genes: J421_1592 (W0RDD7), J421_4949 (W0RN72)
  L-aspartate + ATP = 4-phospho-L-aspartate + ADP [RHEA:23776]
  L-homoserine + NAD(+) = L-aspartate 4-semialdehyde + NADH + H(+) [RHEA:15757]
  L-homoserine + NADP(+) = L-aspartate 4-semialdehyde + NADPH + H(+) [RHEA:15761]
Step 3 of 3: homoserine dehydrogenase (EC 1.1.1.3). Genes: J421_1248 (W0REN5)
  L-homoserine + NADP(+) = L-aspartate 4-semialdehyde + NADPH + H(+) [RHEA:15761]

Sub-pathway: L-methionine from L-homocysteine (MetH route)
Step 1 of 1: methionine synthase (EC 2.1.1.13). Genes: J421_2471 (W0RKP6)
  (6S)-5-methyl-5,6,7,8-tetrahydrofolate + L-homocysteine = (6S)-5,6,7,8-tetrahydrofolate + L-methionine [RHEA:11172]
